Glycogen biosynthesis in Exiguobacterium chiriqhucha RW-2

Class: Glycan biosynthesis. Proteins placed by automatic annotation (unreviewed entries).

Member: glucose-1-phosphate adenylyltransferase (EC 2.7.7.27). Genes: glgC (M467_07965, U1LX29)
  alpha-D-glucose 1-phosphate + ATP + H(+) = ADP-alpha-D-glucose + diphosphate [RHEA:12120]
Member: starch synthase (EC 2.4.1.21). Genes: glgA (M467_07955, U1LY14)
  [(1->4)-alpha-D-glucosyl](n) + ADP-alpha-D-glucose = [(1->4)-alpha-D-glucosyl](n+1) + ADP + H(+) [RHEA:18189]
